DTMP biosynthesis via salvage pathway in Thalassotalea euphylliae

Class: Pyrimidine metabolism. Proteins placed by automatic annotation (unreviewed entries).

Sub-pathway: dTMP from thymine
Step 1 of 2: thymidine phosphorylase (EC 2.4.2.4); pyrimidine-nucleoside phosphorylase (EC 2.4.2.2). Genes: deoA (DXX94_01490, A0A3E0TXT6)
  thymidine + phosphate = 2-deoxy-alpha-D-ribose 1-phosphate + thymine [RHEA:16037]
